Pathway: Mannose type O-glycan biosynthesis - Buceros rhinoceros silvestris (rhinoceros hornbill)
KEGG pathway brhi00515
Organism: Buceros rhinoceros silvestris (rhinoceros hornbill) (Eukaryotes > Animals > Birds > other Telluraves)
Projected from a reference pathway through KEGG orthologs, so not all of it need apply to this organism.
Class: Metabolism > Glycan biosynthesis and metabolism

[O-glycan biosynthesis, mannose type (core M3) (module M00872, partly present)]
Step 1: Dolichyl phosphate D-mannose + [Protein]-L-serine => (Man)1 (Ser/Thr)1. Dolichyl phosphate D-mannose + [Protein]-L-serine <=> Dolichyl phosphate + G13027 (R07620, EC 2.4.1.109). Catalysed by dolichyl-phosphate-mannose-protein mannosyltransferase: POMT2 (104489719), POMT1 (104495543).
Step 2: (Man)1 (Ser/Thr)1 => (GlcNAc)1 (Man)1 (Ser/Thr)1. UDP-N-acetyl-D-glucosamine + G13027 <=> UDP + G13087 (R11407, EC 2.4.1.312). Catalysed by protein O-mannose beta-1,4-N-acetylglucosaminyltransferase: POMGNT2 (104494938).
Step 3: (GlcNAc)1 (Man)1 (Ser/Thr)1 => O-mannose core M3. Reaction R12292. No gene is listed for this step.
Step 4: O-mannose core M3 => Phospho-core M3. O-mannose core M3 + ATP <=> Phospho-core M3 + ADP (R12293, EC 2.7.1.183). Catalysed by glycoprotein-mannosyl O6-kinase: POMK (104490289).
Step 5: New starting compound: CTP + D-Ribitol 5-phosphate => CDP-ribitol. CTP + D-Ribitol 5-phosphate <=> Diphosphate + CDP-ribitol (R02921, EC 2.7.7.40). Catalysed by D-ribitol-5-phosphate cytidylyltransferase: CRPPA (104493896).
Step 6: CDP-ribitol + Phospho-core M3 => (GalNAc)1 (GlcNAc)1 (Man)1 (Rib-ol)1 (P)2 (Ser/Thr)1. Phospho-core M3 + CDP-ribitol <=> G13093 + CMP (R12294, EC 2.7.8.-). Catalysed by fukutin: FKTN (104489999).
Step 7: (GalNAc)1 (GlcNAc)1 (Man)1 (Rib-ol)1 (P)2 (Ser/Thr)1 => (GalNAc)1 (GlcNAc)1 (Man)1 (Rib-ol)2 (P)3 (Ser/Thr)1. Reaction R12295. No gene is listed for this step.
Step 8: (GalNAc)1 (GlcNAc)1 (Man)1 (Rib-ol)2 (P)3 (Ser/Thr)1 => (GalNAc)1 (GlcNAc)1 (Man)1 (Rib-ol)2 (Xyl)1 (P)3 (Ser/Thr)1. UDP-D-xylose + G13094 <=> UDP + G13095 (R12244, EC 2.4.2.61). Catalysed by alpha-dystroglycan beta1,4-xylosyltransferase: RXYLT1 (104490764).
Step 9: (GalNAc)1 (GlcNAc)1 (Man)1 (Rib-ol)2 (Xyl)1 (P)3 (Ser/Thr)1 => (GalNAc)1 (GlcA)1 (GlcNAc)1 (Man)1 (Rib-ol)2 (Xyl)1 (P)3 (Ser/Thr)1. Reaction R12296. No gene is listed for this step.
Step 10: (GalNAc)1 (GlcA)1 (GlcNAc)1 (Man)1 (Rib-ol)2 (Xyl)1 (P)3 (Ser/Thr)1 => (GalNAc)1 (GlcA)1 (GlcNAc)1 (Man)1 (Rib-ol)2 (Xyl)2 (P)3 (Ser/Thr)1. G13096 + UDP-D-xylose <=> G13097 + UDP (R12297, EC 2.4.2.-). Catalysed by glycosyltransferase-like protein LARGE: 104500237.
Step 11: (GalNAc)1 (GlcA)1 (GlcNAc)1 (Man)1 (Rib-ol)2 (Xyl)2 (P)3 (Ser/Thr)1 => (GalNAc)1 (GlcA)2 (GlcNAc)1 (Man)1 (Rib-ol)2 (Xyl)2 (P)3 (Ser/Thr)1. G13097 + UDP-D-glucuronate <=> G13098 + UDP (R12298, EC 2.4.1.-). Catalysed by glycosyltransferase-like protein LARGE: 104500237.

[Further reactions]
(Man)1 (Ser/Thr)1 => (GlcNAc)1 (Man)1 (Ser/Thr)1. UDP-N-acetyl-D-glucosamine + G13027 <=> UDP + G13026 (R07619, EC 2.4.1.-). Catalysed by beta-1,2-N-acetylglucosaminyltransferase: POMGNT1 (104495913).

[Other genes on the map]
B4GALT1 (104498469): beta-1,4-galactosyltransferase 1 [K07966; EC 2.4.1.22, 2.4.1.90, 2.4.1.38, 2.4.1.-]
B4GALT2 (104495225): beta-1,4-galactosyltransferase 2 [K07967; EC 2.4.1.22, 2.4.1.90, 2.4.1.38, 2.4.1.-]
B4GALT3 (104497985): beta-1,4-galactosyltransferase 3 [K07968; EC 2.4.1.90, 2.4.1.38, 2.4.1.-]
104495125: CMP-N-acetylneuraminate-beta-1,4-galactoside alpha-2,3-sialyltransferase-like [K00781; EC 2.4.3.6]
104497161: galactosylgalactosylxylosylprotein 3-beta-glucuronosyltransferase 1-like [K00735; EC 2.4.1.135]
B3GAT1 (104501000): galactosylgalactosylxylosylprotein 3-beta-glucuronosyltransferase 1 [K00735; EC 2.4.1.135]
CHST10 (104496956): carbohydrate sulfotransferase 10 [K09674; EC 2.8.2.-]
FUT9 (104493928): alpha-(1,3)-fucosyltransferase 9 [K03663; EC 2.4.1.152]
